MapMan bin: Coenzyme metabolism > tetrahydrofolate metabolism > pterin biosynthesis > dihydroneopterin aldolase
Species: Selaginella moellendorffii
Database: MapMan bin assignment (PLAZA 5.0)
Identifier: 7.5.2.3
Parent bin: Coenzyme metabolism > tetrahydrofolate metabolism > pterin biosynthesis

Genes assigned to this bin (1):
- SMO351G0485
